Biotin biosynthesis in Luteitalea pratensis DSM 100886

Genome GCF_001618865.1 (Acidobacteriota); 5 of 8 orthologous groups present.

- UbiE, Ubiquinone/menaquinone biosynthesis C-methylase UbiE/MenG (COG2226): LuPra_RS01105 (WP_110169055.1, 269 aa), LuPra_RS02525 (WP_110169302.1, 182 aa), LuPra_RS02825 (WP_157898662.1, 256 aa), LuPra_RS03195 (WP_110169416.1, 228 aa), LuPra_RS03445 (WP_157898682.1, 266 aa), LuPra_RS03715 (WP_157898694.1, 256 aa), LuPra_RS05390 (WP_110169798.1, 377 aa), LuPra_RS07270 (WP_110170136.1, 274 aa), LuPra_RS08925 (WP_201792183.1, 211 aa), LuPra_RS09025 (WP_110170436.1, 264 aa), LuPra_RS09280 (WP_157898937.1, 215 aa), LuPra_RS09755 (WP_110170570.1, 261 aa), LuPra_RS10355 (WP_110170668.1, 123 aa), LuPra_RS10405 (WP_110170674.1, 242 aa), LuPra_RS10755 (WP_110170731.1, 267 aa), LuPra_RS11935 (WP_110170949.1, 251 aa), LuPra_RS14205 (WP_110171359.1, 247 aa), LuPra_RS15100 (WP_110171515.1, 233 aa), LuPra_RS15400 (WP_110171566.1, 276 aa), LuPra_RS17890 (WP_110172005.1, 322 aa), LuPra_RS17900 (WP_234800450.1, 325 aa), LuPra_RS20125 (WP_110172406.1, 318 aa), LuPra_RS20450 (WP_110172465.1, 262 aa), LuPra_RS22110 (WP_110172761.1, 251 aa), LuPra_RS25015 (WP_157899638.1, 238 aa), LuPra_RS26020 (WP_110173465.1, 264 aa), LuPra_RS27755 (WP_110173775.1, 389 aa), LuPra_RS28910 (WP_110173984.1, 270 aa), LuPra_RS32265 (WP_157899625.1, 241 aa)
- CypX, Cytochrome P450 (COG2124; EC 1.14.14.46): LuPra_RS00820 (WP_110169006.1, 462 aa), LuPra_RS26655 (WP_157899726.1, 427 aa)
- BioF, 7-keto-8-aminopelargonate synthetase (COG0156; EC 2.3.1.47): LuPra_RS30785 (WP_110174324.1, 393 aa)
- BioA, Adenosylmethionine-8-amino-7-oxononanoate aminotransferase (COG0161; EC 2.6.1.62): LuPra_RS04545 (WP_234800724.1, 444 aa)
- BirA2, Biotin-protein ligase (COG0340; EC 6.3.4.15): LuPra_RS22360 (WP_110172807.1, 335 aa)
Not found in this genome: BioW (COG1424), BioD (COG0132), BioB (COG0502)
